Organism: Avicennia marina
Source: MapMan bin assignment (PLAZA 5.0)

Methyltransferase component Nop1/fibrillarin (2):
MSTRG.78 MSTRG.8471

Scaffold component Nop56 (2):
MSTRG.4595, MSTRG.9320

Scaffold component Nop58 (1):
MSTRG.2674

Component Snu13 (3):
MSTRG.20938, MSTRG.12795, MSTRG.18022

Auxiliary assembly component NUFIP (1):
MSTRG.5086

MapMan bin: Protein biosynthesis > ribosome biogenesis > rRNA biosynthesis > post-transcriptional rRNA modification > methylation > C/D small nucleolar ribonucleoprotein (snoRNP) rRNA methylation complex
Identifier: 17.1.1.2.1.5
Parent bin: Protein biosynthesis > ribosome biogenesis > rRNA biosynthesis > post-transcriptional rRNA modification > methylation
Child terms with annotated genes: Protein biosynthesis > ribosome biogenesis > rRNA biosynthesis > post-transcriptional rRNA modification > methylation > C/D small nucleolar ribonucleoprotein (snoRNP) rRNA methylation complex > methyltransferase component Nop1/fibrillarin (2); Protein biosynthesis > ribosome biogenesis > rRNA biosynthesis > post-transcriptional rRNA modification > methylation > C/D small nucleolar ribonucleoprotein (snoRNP) rRNA methylation complex > snoRNP scaffold component Nop56 (2); Protein biosynthesis > ribosome biogenesis > rRNA biosynthesis > post-transcriptional rRNA modification > methylation > C/D small nucleolar ribonucleoprotein (snoRNP) rRNA methylation complex > snoRNP scaffold component Nop58 (1); Protein biosynthesis > ribosome biogenesis > rRNA biosynthesis > post-transcriptional rRNA modification > methylation > C/D small nucleolar ribonucleoprotein (snoRNP) rRNA methylation complex > component Snu13 (3); Protein biosynthesis > ribosome biogenesis > rRNA biosynthesis > post-transcriptional rRNA modification > methylation > C/D small nucleolar ribonucleoprotein (snoRNP) rRNA methylation complex > auxiliary assembly component NUFIP (1)
